Reactions with no subsystem in Streptococcus iniae YSFST01 82
Subsystem of EMBL GEMs Streptococcus iniae YSFST01 82, a genome-scale metabolic model of Streptococcus iniae YSFST01 82. It holds 10 reactions and 7 genes.

reaction | equation | compartment | EC | gene rule | PMID
NAD(P)H-flavin oxidoreductase | Reduced FMN + NADP+ → FMN + H+ + NADPH | cytosol | 1.5.1.39 | SI82_RS09305 [WP_003100220_1] | -
Nicotinate phosphoribosyltransferase | Nicotinate D-ribonucleotide + Diphosphate ⇌ H+ + Nicotinate + 5-Phospho-alpha-D-ribose 1-diphosphate | cytosol | - | SI82_RS07940 [WP_037583506_1] | -
Phosphoglycerate mutase | 3-Phospho-D-glycerate ⇌ D-Glycerate 2-phosphate | cytosol | 5.4.2.12 | SI82_RS05275 [WP_003099739_1] | -
Cystathionine g lyase | H2O + L Cystathionine → 2-Oxobutanoate + L-Cysteine + Ammonium | cytosol | - | SI82_RS09585 [WP_003100332_1] | -
Biomass reaction | 0.000215957 10-Formyltetrahydrofolate + 0.497466 L-Alanine + 0.000215957 S-Adenosyl-L-methionine + 0.286451 L-Arginine + 0.233442 L-Asparagine + 0.233442 L-Aspartate + 52.4155 ATP + 0.00504062 Calcium + 0.00504062 Chloride + 0.000557809 CoA + 9.68419e-05 Co2+ + 0.129292 CTP + 0.000686609 Cu2+ + 0.0886878 L-Cysteine + 0.0253397 DATP + 0.0261638 DCTP + 0.0261638 DGTP + 0.0253397 DTTP + 0.000215957 FAD + 0.00650293 Fe2+ + 0.00756142 Fe3+ + 0.254849 L-Glutamine + 0.254849 L-Glutamate + 0.59329 Glycine + 0.208303 GTP + 47.0666 H2O + 0.0917461 L-Histidine + 0.281354 L-Isoleucine + 0.189029 Potassium + 0.436303 L-Leucine + 0.332324 L-Lysine + 0.148832 L-Methionine + 0.00840103 Magnesium + 0.000215957 5,10-Methylenetetrahydrofolate + 0.000669178 Mn2+ + 9.68419e-05 Menaquinol 8 + 0.00177318 NAD+ + 0.000432883 NADP+ + 0.179414 L-Phenylalanine + 0.214074 L-Proline + 0.000215957 Pyridoxal 5'-phosphate + 0.000215957 Riboflavin + 0.208977 L-Serine + 0.004201 Sulfate + 0.000215957 5,6,7,8-Tetrahydrofolate + 0.000215957 Thiamine diphosphate + 0.245675 L-Threonine + 0.0550478 L-Tryptophan + 0.133541 L-Tyrosine + 0.0968419 Undecaprenyl-diphospho-N-acetylmuramoyl-(N-acetylglucosamine)-L-ala-D-glu-meso-2,6-diaminopimeloyl-D-ala-D-ala + 0.139553 UTP + 0.409798 L-Valine + 0.000330231 Zinc → 52.2462 ADP + 52.2462 H+ + 52.242 Phosphate + 0.749462 Diphosphate | cytosol | - | - | -
Cystathionine b lyase | H2O + L Cystathionine → L-Homocysteine + Ammonium + Pyruvate | cytosol | - | SI82_RS09585 [WP_003100332_1] | -
Cystathionine b synthase | L-Homocysteine + L-Serine → H2O + L Cystathionine | cytosol | - | - | -
Pyruvate synthase | CoA + Pyruvate + Ferredoxin (oxidized form 4:2) ⇌ Acetyl-CoA + CO2 + H+ + Ferredoxin (reduced form 4:2) | cytosol | - | nifJ [WP_003099026_1] | -
Hydroxymethylglutaryl CoA synthase (ir) | Acetoacetyl-CoA + Acetyl-CoA + H2O → CoA + H+ + Hydroxymethylglutaryl CoA | cytosol | 2.3.3.10 | SI82_RS05475 [WP_003099823_1] | -
Hydroxymethylglutaryl CoA reductase (ir) | 2 H+ + 2 NADPH + Hydroxymethylglutaryl CoA → CoA + 2 NADP+ + R Mevalonate | cytosol | 1.1.1.34 | WP_071794728.1 | -

Genes: SI82_RS09585, SI82_RS09305, WP_071794728.1, SI82_RS05475, SI82_RS07940, SI82_RS05275, nifJ